Organism: Salegentibacter salinarum. Proteins placed by automatic annotation (unreviewed entries).

Sub-pathway: D-glyceraldehyde 3-phosphate and beta-D-fructose 6-phosphate from D-ribose 5-phosphate and D-xylulose 5-phosphate (non-oxidative stage)
Step 2 of 3: transaldolase (EC 2.2.1.2). Genes: tal (APR41_05875, A0A2N0TSL9), tal (APR41_04095, A0A2N0TUB6)
  D-sedoheptulose 7-phosphate + D-glyceraldehyde 3-phosphate = D-erythrose 4-phosphate + beta-D-fructose 6-phosphate [RHEA:17053]

Sub-pathway: D-ribulose 5-phosphate from D-glucose 6-phosphate (oxidative stage)
Step 3 of 3: phosphogluconate dehydrogenase (NADP(+)-dependent, decarboxylating) (EC 1.1.1.44). Genes: APR41_06615 (A0A2N0TQT9)
  6-phospho-D-gluconate + NADP(+) = D-ribulose 5-phosphate + CO2 + NADPH [RHEA:10116]

Pathway: pentose phosphate pathway (carbohydrate degradation) in Salegentibacter salinarum.
